Protein lipoylation via endogenous pathway in Oryza meridionalis

Class: Protein modification. Proteins placed by automatic annotation (unreviewed entries).

Sub-pathway: protein N(6)-(lipoyl)lysine from octanoyl-[acyl-carrier-protein]
Step 1 of 2: lipoyl(octanoyl) transferase (EC 2.3.1.181). Genes: OMERI12G12560 (A0A0E0FDT5)
  octanoyl-[ACP] + L-lysyl-[protein] = N(6)-octanoyl-L-lysyl-[protein] + holo-[ACP] + H(+) [RHEA:17665]
Step 2 of 2: lipoyl synthase (EC 2.8.1.8). Genes: LIP1P (A0A0E0C883), LIP1 (A0A0E0DF00)
  [[Fe-S] cluster scaffold protein carrying a second [4Fe-4S](2+) cluster] + N(6)-octanoyl-L-lysyl-[protein] + 2 oxidized [2Fe-2S]-[ferredoxin] + 2 S-adenosyl-L-methionine + 4 H(+) = [[Fe-S] cluster scaffold protein] + N(6)-[(R)-dihydrolipoyl]-L-lysyl-[protein] + 4 Fe(3+) + 2 hydrogen sulfide + 2 5'-deoxyadenosine + 2 L-methionine + 2 reduced [2Fe-2S]-[ferredoxin] [RHEA:16585]
